NAD biosynthesis in Sphingosinicella microcystinivorans B-9

Genome GCF_003967095.1 (Alphaproteobacteria); 7 of 9 orthologous groups present.

- NadB, Aspartate oxidase (COG0029; EC 1.4.3.16): SmB9_RS05050 (WP_121053517.1, 532 aa)
  L-aspartate + O2 = iminosuccinate + H2O2
- NadA, Quinolinate synthase (COG0379; EC 2.5.1.72): SmB9_RS02585 (WP_121051186.1, 334 aa)
  iminosuccinate + dihydroxyacetone phosphate = quinolinate + phosphate + 2 H2O + H(+)
- NadC, Nicotinate-nucleotide pyrophosphorylase (COG0157; EC 2.4.2.19): SmB9_RS02600 (WP_121051192.1, 281 aa)
  nicotinate beta-D-ribonucleotide + CO2 + diphosphate = quinolinate + 5-phospho-alpha-D-ribose 1-diphosphate + 2 H(+)
- NadD, Nicotinate mononucleotide adenylyltransferase (COG1057; EC 2.7.7.18): SmB9_RS07780 (WP_121047478.1, 201 aa)
  nicotinate beta-D-ribonucleotide + ATP + H(+) = deamido-NAD(+) + diphosphate
- NadE, NAD+ synthase (COG0171; EC 6.3.1.5): SmB9_RS17345 (WP_121051899.1, 550 aa)
  deamido-NAD(+) + NH4(+) + ATP = AMP + diphosphate + NAD(+) + H(+)
- PncC, Nicotinamide mononucleotide deamidase (COG1546; EC 3.5.1.42): SmB9_RS13165 (WP_174234225.1, 171 aa)
  beta-nicotinamide D-ribonucleotide + H2O = nicotinate beta-D-ribonucleotide + NH4(+)
- NadR3, Ribosylnicotinamide kinase (COG3172; EC 2.7.1.22): SmB9_RS17200 (WP_121052482.1, 178 aa)
  beta-nicotinamide D-riboside + ATP = beta-nicotinamide D-ribonucleotide + ADP + H(+)
Not found in this genome: PncB (COG1488), NadR (COG1056)
